Organism: Cohaesibacter marisflavi. Proteins placed by automatic annotation (unreviewed entries).

Member: lipid IVA 3-deoxy-D-manno-octulosonic acid transferase (EC 2.4.99.12). Genes: SAMN04488056_103201 (A0A1I5EIK6)
  lipid IVA (E. coli) + CMP-3-deoxy-beta-D-manno-octulosonate = alpha-Kdo-(2->6)-lipid IVA (E. coli) + CMP + H(+) [RHEA:28066]

Pathway: LPS core biosynthesis (bacterial outer membrane biogenesis) in Cohaesibacter marisflavi.
